Organism: Oryza brachyantha
Source: MapMan bin assignment (PLAZA 5.0)

Genes assigned to this bin (1):
- LOC102713397 (triosephosphate isomerase, chloroplastic)

MapMan bin: Photosynthesis > calvin cycle > triosephosphate isomerase
Identifier: 1.2.4
Parent bin: Photosynthesis > calvin cycle
